Clusters of the STRING functional association network
Organism: Juglans regia

Mixed, incl. Longitudinal axis specification, and Malectin-like domain: LOC108988038, LOC108993470, LOC108994632, LOC108997994, LOC109001515, LOC109001629, LOC109007822, LOC109007877, LOC109007879, LOC109008424
Mixed, incl. Thaumatin, conserved site, and Leucine-rich repeats, typical (most populated) subfamily: LOC108993470, LOC108994632, LOC109001515, LOC109007822, LOC109008424
Mixed, incl. Longitudinal axis specification, and Leucine rich repeat 4: LOC108988038, LOC108997994, LOC109001629, LOC109007877, LOC109007879
Mixed, incl. Predicted membrane protein, and Glycine-rich domain-containing protein-like: LOC108985228, LOC108985427, LOC108992148, LOC108995160, LOC109007206, LOC109009402
Mixed, incl. Receptor-like serine/threonine-protein kinase At4g25390-like, and Tyrosine-protein kinase, catalytic domain: LOC108982707, LOC108984014, LOC108988485, LOC108994691, LOC108996569, LOC108997721, LOC108998308, LOC108999501, LOC108999716, LOC109002318, LOC109003625, LOC109009129, LOC109010047, LOC109011497, LOC109021646
Receptor-like serine/threonine-protein kinase At4g25390-like, and Pollen wall assembly: LOC108984014, LOC108996569, LOC108999501, LOC109009129, LOC109021646
Mixed, incl. Tyrosine-protein kinase, catalytic domain, and Transmembrane receptor protein tyrosine kinase activity: LOC108982707, LOC108988485, LOC108997721, LOC108998308, LOC109002318, LOC109011497
Autophagy, and Autophagosome: LOC108980472, LOC108981918, LOC108982104, LOC108984267, LOC108985869, LOC108985872, LOC108985868, LOC108986575, LOC108986778, LOC108987175, LOC108989273, LOC108989517, LOC108990471, LOC108990740, LOC108991471, LOC108993843, LOC108998411, LOC108998412, LOC108999929, LOC109000873, LOC109001163, LOC109001984, LOC109002312, LOC109003441, LOC109004426, LOC109005540, LOC109005987, LOC109006937, LOC109006943, LOC109011581, LOC109011619, LOC109013115, LOC109015794, LOC109017885, LOC109017886, LOC109018118, LOC109018693, LOC109019380, LOC109020724, LOC109020723, LOC109021765, LOC109021766, LOC109022264
Autophagosome, and C-terminal protein lipidation: LOC108980472, LOC108981918, LOC108982104, LOC108985869, LOC108985872, LOC108985868, LOC108986575, LOC108987175, LOC108990471, LOC108993843, LOC108998412, LOC108999929, LOC109000873, LOC109001163, LOC109001984, LOC109005540, LOC109005987, LOC109006937, LOC109006943, LOC109011581, LOC109011619, LOC109013115, LOC109015794, LOC109017885, LOC109017886, LOC109018118, LOC109019380, LOC109020724, LOC109020723, LOC109021765, LOC109021766, LOC109022264
Autophagosome: LOC108982104, LOC108985869, LOC108985872, LOC108985868, LOC108993843, LOC109001163, LOC109005540, LOC109005987, LOC109006937, LOC109006943, LOC109011581, LOC109011619, LOC109013115, LOC109017885, LOC109017886, LOC109018118, LOC109019380, LOC109020724, LOC109020723, LOC109021765, LOC109021766, LOC109022264
Lipoprotein, and Autophagosome: LOC108982104, LOC108985869, LOC108985872, LOC109005540, LOC109006943, LOC109011581, LOC109011619, LOC109013115, LOC109017885, LOC109019380, LOC109021766, LOC109022264
Lipoprotein, and PB1 domain: LOC109005540, LOC109006943, LOC109011581, LOC109019380, LOC109021766, LOC109022264
Atg8-specific peptidase activity, and PB1 domain: LOC109001163, LOC109005987, LOC109017886, LOC109018118, LOC109020724, LOC109020723
Mixed, incl. Noc2p family, and UPF0113, PUA domain: LOC108994695, LOC108997135, LOC109004025, LOC109005352, LOC109007051, LOC109013798
Mixed, incl. C-terminal protein lipidation, and Ubiquitin-like-conjugating enzyme Atg3/Atg10: LOC108980472, LOC108981918, LOC108987175, LOC108990471, LOC108998412, LOC109000873, LOC109001984
Phosphatidylinositol 3-kinase complex, class III, type I, and Phox homology: LOC108986778, LOC108989273, LOC108991471, LOC109003441, LOC109018693
TOR complex, and Atg1/ULK1 kinase complex: LOC108984381, LOC108985280, LOC108989522, LOC108989989, LOC108992377, LOC108993181, LOC108995321, LOC108996313, LOC109001415, LOC109006093, LOC109007497, LOC109014754, LOC109018974, LOC109022214
Selective autophagy, and Autophagy-related protein 101: LOC108989522, LOC108993181, LOC108995321, LOC108996313, LOC109001415, LOC109006093, LOC109007497, LOC109018974
TOR complex: LOC108984381, LOC108985280, LOC108989989, LOC108992377, LOC109022214
Late nucleophagy, and phosphatidylinositol-3,5-bisphosphate binding: LOC108981416, LOC108994492, LOC108996003, LOC108997633, LOC109000312, LOC109002329
Protein ufmylation: LOC108981889, LOC108986403, LOC108993531, LOC108993960, LOC108995462, LOC109008104
Aminopeptidase I zinc metalloprotease (M18), and M42 glutamyl aminopeptidase: LOC108987669, LOC108990637, LOC108999634, LOC108999798, LOC109000981, LOC109004214, LOC109004215, LOC109015618, LOC109016153, LOC109016884
Abscisic acid homeostasis, and Patellin: LOC108987669, LOC108990637, LOC109000981, LOC109015618, LOC109016884
Aminopeptidase I zinc metalloprotease (M18), and M42 glutamyl aminopeptidase: LOC108999634, LOC108999798, LOC109004214, LOC109004215, LOC109016153
Mixed, incl. NOGCT (NUC087) domain, and Metallochaperone-like domain: LOC108981771, LOC108989628, LOC108999712, LOC109003354, LOC109013530, LOC109021792
Cytochrome C biogenesis protein, and Iron coordination entity transport: LOC108998702, LOC109000579, LOC109003689, LOC109011701, LOC109012900
Mixed, incl. Ethylene-responsive protein kinase Le-CTR1, and Hsp90 protein binding: LOC108980962, LOC108984621, LOC108988614, LOC108990019, LOC108994435, LOC108996730, LOC108999737, LOC109003279, LOC109004474, LOC109006392, LOC109007456, LOC109007878, LOC109009350, LOC109009677, LOC109014226, LOC109020550
Mixed, incl. Ethylene-responsive protein kinase Le-CTR1, and Transcription factor RKD-like: LOC108988614, LOC108990019, LOC108994435, LOC108996730, LOC109004474, LOC109006392, LOC109007456, LOC109009350, LOC109009677, LOC109014226, LOC109020550
Hsp90 protein binding, and Ethylene-responsive protein kinase Le-CTR1: LOC108990019, LOC108994435, LOC108996730, LOC109004474, LOC109009350, LOC109020550
Ethylene-responsive protein kinase Le-CTR1, and (+)-Abscisic acid 8-hydroxylase activity: LOC108980962, LOC108984621, LOC108999737, LOC109003279, LOC109007878
Mixed, incl. Bulb-type mannose-specific lectin, and Xyloglucan endotransglucosylase/hydrolase: LOC108979440, LOC108980271, LOC108980272, LOC108980276, LOC108980922, LOC108982821, LOC108983180, LOC108983400, LOC108983458, LOC108984957, LOC108984956, LOC108986046, LOC108986593, LOC108986668, LOC108989714, LOC108990295, LOC108991557, LOC108991556, LOC108992976, LOC108995297, LOC108996397, LOC108996819, LOC108996958, LOC108996996, LOC108997142, LOC108997927, LOC109003101, LOC109003364, LOC109004211, LOC109004924, LOC109005515, LOC109011126, LOC109011432, LOC109011435, LOC109011438, LOC109014322, LOC109015001, LOC109015092, LOC109016611, LOC109016664, LOC109018798, LOC109019869, LOC109020809, LOC109021127, LOC109021128, LOC109021327, LOC109021325
Mixed, incl. Xyloglucan endotransglucosylase/hydrolase, and Bulb-type mannose-specific lectin: LOC108979440, LOC108982821, LOC108983180, LOC108983400, LOC108983458, LOC108986046, LOC108986593, LOC108986668, LOC108989714, LOC108990295, LOC108991557, LOC108991556, LOC108992976, LOC108996397, LOC108996819, LOC108996958, LOC108996996, LOC108997142, LOC109004211, LOC109014322, LOC109015001, LOC109015092, LOC109016611, LOC109021327, LOC109021325
Mixed, incl. Plant galacturonosyltransferase GAUT, and Regulator of chromosome condensation, RCC1: LOC108979440, LOC108982821, LOC108983400, LOC108986046, LOC108990295, LOC108992976, LOC108996958, LOC108997142, LOC109004211, LOC109014322, LOC109015001
Mixed, incl. Plant galacturonosyltransferase GAUT, and Regulator of chromosome condensation, RCC1: LOC108979440, LOC108990295, LOC108992976, LOC108996958, LOC109004211, LOC109014322
Xyloglucan endotransglucosylase/hydrolase, and Bulb-type lectin domain: LOC108983180, LOC108983458, LOC108986593, LOC108989714, LOC108991557, LOC108991556, LOC108996397, LOC108996819, LOC108996996, LOC109015092, LOC109021325
Xyloglucan endotransglucosylase/hydrolase, and S-locus glycoprotein domain: LOC108989714, LOC108996397, LOC108996819, LOC109015092, LOC109021325
Mixed, incl. S-locus glycoprotein domain, and AP endonuclease 1: LOC108980271, LOC108980272, LOC108980276, LOC108984957, LOC108984956, LOC108995297, LOC108997927, LOC109003101, LOC109003364, LOC109004924, LOC109005515, LOC109011126, LOC109011432, LOC109011435, LOC109011438, LOC109018798, LOC109019869, LOC109020809, LOC109021127, LOC109021128
Mixed, incl. PAN-like domain, and S-locus glycoprotein domain: LOC108980271, LOC108980272, LOC108980276, LOC108984957, LOC108984956, LOC108995297, LOC109003364, LOC109005515, LOC109011126, LOC109011432, LOC109011435, LOC109011438, LOC109020809
PAN-like domain, and S-locus glycoprotein domain: LOC108980276, LOC108984957, LOC108984956, LOC109003364, LOC109005515, LOC109011126, LOC109011435
The Brix domain is found in a number of eukaryotic proteins including SSF proteins from yeast and humans, Arabidopsis thaliana Peter Pan-like protein and several hypothetical proteins., and Protein of unknown function (DUF1350): LOC108984791, LOC108993049, LOC108994776, LOC109008752, LOC109017449
